UDP-α-D-glucuronate biosynthesis (from myo-inositol)

Organism: Manihot esculenta
Source: CassavaCyc enzyme list, placed on PMN pathways by enzyme name (computationally predicted pathway/genome database)

Identifier: PWY-4841
Synonyms: UDP-D-GlcA biosynthesis; UDP-D-glucuronic acid biosynthesis; inositol oxidation pathway
Pathway class: Cyclitol Degradation; UDP-sugar Biosynthesis
Linked pathways: UDP-α-D-glucuronate -> UDP-α-D-galacturonate biosynthesis I (from UDP-D-glucuronate) -> UDP-α-D-xylose biosynthesis
Evidence in the reference record: experimental
References: PMID 14976233, 15660207, 11554483, 5570433

Summary (from the reference record of this pathway):
General Background In plants, a large amount of the cell-wall biomass is derived from the precursor UDP-glucuronate (UDP-GlcA) through the complex interconversion of nucleotide sugars (for review see [PMID 15134748]). UDP-GlcA is converted to a number of other sugars including UDP-galacturonate, UDP-xylose and UDP-arabinose. UDP-GlcA is synthesized in plants via two independent routes. The more predominant route involves the direct oxidation of UDP-glucose by UDP-glucose dehydrogenase (see UDP-α-D-glucose + H2O + 2 NAD+ => UDP-α-D-glucuronate + 2 NADH + 3 H+). A second pathway (this pathway) however has been described in plants and relies on the oxygenation of myo-inositol. Free myo-inositol is synthesized from glucose-6-phosphate, phytate or acquired from exogenous sources. Key Notes on the Enzymes: Within the inositol oxygenase pathway, myo-inositol is converted into free GlcA by myo-inositol oxygenase (MIOX, EC 1.13.99.1). This enzyme is a key committing step in the pathway as it catalyzes the thermodynamically irreversible oxygenative cleavage of myo-inositol to GlcA. The second step of the pathway involves the conversion of GlcA into GlcA 1-phosphate. This reaction is catalyzed by a glucuronokinase in the presence of ATP and Mg2+. This catalytic activity has been reported in several plants (for example, Zea mays, Nicotiana tabacum, and Glycine max ). It was first characterized in more detail only in Phaseolus aureus and Lilium longifolium [PMID 192151, 13661996], but work on the latter enzyme eventually allowed for the identification of a full-length functional glucuronokinase in Arabidopsis thaliana [PMID 19951951]. The last step of the pathway is catalyzed by enzymes with UDP-glucuronate pyrophosphate activity. One enzyme partially purified from barley seedlings was shown to catalyze the conversion of GlcA 1-phosphate into UDP-GlcA [PMID 5570433]. The study of this enzyme suggested that the production of UDP-GlcA from myo-inositol might be the predominant route in young barley seedlings. A second enzyme isolated from pea sprouts was also shown to catalyze this reaction. Interestingly, this enzyme was able to convert a wide range of monosaccharides 1-phosphate to their activated UDP-sugar form. This enzyme was postulated to be involved in the formation of UDP-sugars at the end of salvage pathways in higher plants [PMID 15326166].

Reactions in order:
1. dioxygen + myo-inositol => aldehydo-D-glucuronate + H+ + H2O (EC 1.13.99.1; MYO-INOSITOL-OXYGENASE-RXN)
   enzyme: myo-inositol oxygenase, encoded by Manes.11G030400, Manes.16G106200, Manes.04G136300
2. D-glucopyranuronate + ATP => α-D-glucuronate 1-phosphate + ADP + H+ (EC 2.7.1.43; GLUCURONOKINASE-RXN)
   enzyme: glucuronokinase, encoded by Manes.15G151900
3. H+ + α-D-glucuronate 1-phosphate + UTP <=> UDP-α-D-glucuronate + diphosphate (EC 2.7.7.44; 2.7.7.44-RXN)
   enzyme: glucuronate-1-phosphate uridylyltransferase, encoded by Manes.02G169300, Manes.18G083251

Genes (6): Manes.11G030400, Manes.16G106200, Manes.04G136300, Manes.15G151900, Manes.02G169300, Manes.18G083251
